Organism: Dictyostelium discoideum

Inferred computationally, by protein orthology, from the curated human pathway; names of forms and residue numbers follow that pathway's proteins.

Steps in order:

Step 1. TRiC/CCT binds unfolded G-protein beta subunit
Equation: gpbA + CCT/TRiC:ADP => Unfolded G-protein beta subunit:CCT/TRiC:ADP
Location: cytosol
Where:
  CCT/TRiC:ADP = complex of CCT5, CCT4, CCT8, CCT2, CCT7, CCT6, TCP1, CCT3, 8 ADP
  CCT6 = any of cct6(2-531), Homologues of CCT6B
  Homologues of CCT6B = any of CCT6B (DDB_G0269736), cct6(1-530)
  Unfolded G-protein beta subunit:CCT/TRiC:ADP = complex of gpbA, CCT/TRiC:ADP
Evidence (PubMed): 16702223, 25675501
Next: step 2

Step 2. ATP binds G-protein beta associated TRiC/CCT
Equation: Unfolded G-protein beta subunit:CCT/TRiC:ADP + ATP => Unfolded G-protein beta subunit:CCT/TRiC:ATP + ADP
Location: cytosol
Where:
  Unfolded G-protein beta subunit:CCT/TRiC:ATP = complex of gpbA, CCT/TriC:ATP
  CCT/TriC:ATP = complex of CCT5, CCT4, CCT8, CCT2, CCT7, CCT6, TCP1, CCT3, 8 ATP
Evidence (PubMed): 9153422
Next: step 3

Step 3. ATP hydrolysis promotes folding of G-protein beta by TRiC/CCT
Equation: Unfolded G-protein beta subunit:CCT/TRiC:ATP => Unfolded G-protein beta subunit:CCT/TRiC:ADP + Pi
Location: cytosol
Evidence (PubMed): 15889144, 16717095, 25675501

Members (10): DDB_G0269736, cct2, cct3, cct4, cct5, cct6, cct7, cct8, gpbA, tcp1

These steps make up the pathway: Cooperation of PDCL (PhLP1) and TRiC/CCT in G-protein beta folding
Reactome R-DDI-6814122

Parent pathway: Chaperonin-mediated protein folding

Evidence (PubMed): 23637185, 15889144, 25659125, 16717095, 16702223, 26613416, 17363375, 25675501, 19376773